Organism: Haloferax volcanii DS2. Proteins placed by automatic annotation (unreviewed entries).

Other members. Genes: hbd2 (HVO_A0097, D4GQC9), hbd1 (HVO_2815, D4GX56)

Pathway: fatty acid beta-oxidation (lipid metabolism) in Haloferax volcanii DS2.
